Xanthomonas campestris 3054
===========================

Carbohydrate-active enzymes of this genome, by CAZy family (locus or protein name [GenBank protein]).
Taxonomy ID: 339
Lineage: cellular organisms; Bacteria; Pseudomonadati; Pseudomonadota; Gammaproteobacteria; Lysobacterales; Lysobacteraceae; Xanthomonas
Glycoside Hydrolases (GH) in 98 proteins; GlycosylTransferases (GT) in 53 proteins; Polysaccharide Lyases (PL) in 5 proteins; Carbohydrate Esterases (CE) in 9 proteins; Carbohydrate-Binding Modules (CBM) in 13 proteins

GH1
  JH273_08535 [WDK03753.1]
GH2
  JH273_10850 [WDK04328.1]
  JH273_17510 [WDK01579.1]
  JH273_04525 [WDK03053.1]
  JH273_16420 [WDK01389.1]
GH3
  JH273_10795 [WDK04325.1]
  JH273_17505 [WDK01578.1]
  JH273_04390 (NagZ) [WDK03027.1]
  JH273_20760 [WDK02144.1]
  JH273_04555 (fragment) [WDK03058.1]
  JH273_05415 [WDK03204.1]
  JH273_03770 [WDK04228.1]
  JH273_09150 [WDK03866.1]
GH5
  JH273_11635 [WDK04342.1]
  JH273_11645 [WDK00549.1]
  JH273_20775 [WDK02147.1]
  JH273_11640 [WDK00548.1]
GH5+CBM2
  JH273_14790 [WDK01092.1]
GH6
  JH273_16430 [WDK04415.1]
GH9
  JH273_02360 [WDK02675.1]
GH10
  JH273_10845 [WDK04149.1]
  JH273_10860 [WDK04151.1]
GH12
  JH273_15450 [WDK01211.1]
GH13
  JH273_12305 (TreS) [WDK00663.1]
  JH273_07155 [WDK04269.1]
  JH273_02785 [WDK02751.1]
  JH273_13640 (TreY) [WDK00897.1]
  JH273_15540 [WDK04406.1]
  JH273_02750 [WDK02745.1]
  JH273_12300 [WDK00662.1]
GH15
  JH273_10085 [WDK04031.1]
  JH273_05475 [WDK03216.1]
  JH273_16825 [WDK01460.1]
GH16
  JH273_04880 [WDK03112.1]
GH18
  JH273_17520 [WDK01581.1]
GH19
  JH273_02910 [WDK02766.1]
GH20
  JH273_17515 [WDK01580.1]
GH23
  JH273_01995 [WDK02610.1]
  JH273_05940 [WDK03294.1]
  JH273_21775 [WDK04554.1]
  JH273_03345 [WDK02841.1]
  JH273_15320 [WDK01189.1]
GH28
  JH273_15060 [WDK01141.1]
  JH273_01695 [WDK02553.1]
GH29
  JH273_17525 [WDK01582.1]
  JH273_04550 [WDK03057.1]
GH30
  JH273_06590 [WDK03406.1]
  JH273_05480 [WDK03217.1]
GH31
  JH273_20670 [WDK02127.1]
GH33
  JH273_17470 [WDK01573.1]
GH35
  JH273_02435 [WDK02690.1]
  JH273_20660 [WDK02126.1]
  JH273_17490 [WDK01576.1]
GH37
  JH273_14750 (TreA) [WDK01085.1]
GH39
  JH273_09990 [WDK04013.1]
GH43
  JH273_10880 [WDK04154.1]
GH43+CBM91
  JH273_04935 [WDK04244.1]
  JH273_10525 [WDK04099.1]
  JH273_12380 [WDK00675.1]
  JH273_10790 [WDK04324.1]
GH51
  JH273_04865 [WDK03109.1]
GH53
  JH273_04520 [WDK03052.1]
  JH273_14465 [WDK01040.1]
GH67
  JH273_10775 [WDK04323.1]
GH73
  JH273_00110 (FlgJ) [WDK02289.1]
GH74
  JH273_20650 [WDK02124.1]
GH77
  JH273_13635 [WDK00896.1]
GH84
  JH273_00535 [WDK02361.1]
GH92
  JH273_17495 [WDK01577.1]
  JH273_05460 [WDK03213.1]
  JH273_15620 [WDK01241.1]
  JH273_11375 [WDK00504.1]
GH94
  JH273_10620 [WDK04321.1]
GH95
  JH273_20675 [WDK02128.1]
GH97
  JH273_02765 [WDK02748.1]
  JH273_16415 [WDK01388.1]
GH103
  JH273_15065 (MltB) [WDK01142.1]
  JH273_11095 [WDK00459.1]
GH113
  JH273_07490 [WDK03564.1]
GH125
  JH273_17500 [WDK04432.1]
GH144
  JH273_01380 [WDK02496.1]
GH146
  JH273_02405 [WDK02684.1]
GH158
  JH273_07200 [WDK03513.1]
GH186
  JH273_11025 [WDK04178.1]
GHnc
  JH273_08000 [WDK03655.1]
  JH273_02950 [WDK04216.1]
  JH273_21620 [WDK04541.1]
  JH273_04600 [WDK04239.1]
  JH273_02850 [WDK04210.1]
  JH273_05745 (MltG) [WDK03260.1]
  JH273_15070 [WDK01143.1]
GT1
  JH273_09425 [WDK03913.1]
  JH273_02600 [WDK02719.1]
GT2
  JH273_08385 [WDK03724.1]
  JH273_07500 [WDK03565.1]
  JH273_05805 (fragment) [WDK03270.1]
  JH273_09360 [WDK03902.1]
  JH273_07810 [WDK03622.1]
  JH273_20250 [WDK02052.1]
  JH273_16715 [WDK01441.1]
  JH273_08785 [WDK03796.1]
  JH273_07510 [WDK03567.1]
  JH273_02610 [WDK02721.1]
  JH273_14820 (MdoH) [WDK01098.1]
  JH273_10115 [WDK04037.1]
  JH273_17650 [WDK01606.1]
  JH273_20095 [WDK02023.1]
GT2+GT2
  JH273_00030 [WDK02274.1]
GT2+GTnc
  JH273_17355 [WDK01554.1]
GT4
  JH273_15630 [WDK01243.1]
  JH273_07850 [WDK03628.1]
  JH273_08525 [WDK03751.1]
  JH273_02665 [WDK02732.1]
  JH273_20280 [WDK04473.1]
  JH273_06060 [WDK03309.1]
  JH273_20285 [WDK02058.1]
  JH273_07870 [WDK03630.1]
GT5
  JH273_13620 (GlgA) [WDK00893.1]
GT9
  JH273_05900 [WDK03287.1]
GT19
  JH273_03985 (LpxB) [WDK02950.1]
GT20
  JH273_16820 (OtsA) [WDK01459.1]
  JH273_17090 (GgpS) [WDK01509.1]
GT25
  JH273_12640 [WDK00723.1]
GT26
  JH273_02640 [WDK02727.1]
GT28
  JH273_07275 (MurG) [WDK03527.1]
GT30
  JH273_15645 (WaaA) [WDK01246.1]
GT32
  JH273_02335 [WDK02671.1]
GT41
  JH273_06545 [WDK03397.1]
GT51
  JH273_05645 (PbpC) [WDK03245.1]
  JH273_17645 (MtgA) [WDK01605.1]
  JH273_17360 (MrcB) [WDK01555.1]
  JH273_16085 [WDK01327.1]
GT70
  JH273_02650 [WDK02729.1]
GT84+GH189+GH94
  JH273_00790 [WDK02396.1]
GT94
  JH273_02660 [WDK02731.1]
GT119
  JH273_07280 (FtsW) [WDK03528.1]
  JH273_15035 (RodA) [WDK01137.1]
GT121
  JH273_15635 [WDK01244.1]
  JH273_08790 [WDK03797.1]
GTnc
  JH273_14635 [WDK01066.1]
  JH273_07535 [WDK04277.1]
  JH273_16710 [WDK01440.1]
  JH273_15385 [WDK01200.1]
PL1
  JH273_07670 [WDK03595.1]
  JH273_17905 [WDK01647.1]
PL3
  JH273_04710 [WDK03081.1]
PL4
  JH273_15455 [WDK01212.1]
PL10
  JH273_12170 (PelA) [WDK00642.1]
CE4
  JH273_13050 (PuuE) [WDK00793.1]
CE8
  JH273_12165 [WDK00641.1]
  JH273_01690 [WDK02552.1]
CE9
  JH273_15300 (NagA) [WDK01186.1]
CE11
  JH273_07245 [WDK03521.1]
CE12
  JH273_12405 [WDK00680.1]
  JH273_12345 [WDK04356.1]
CE20
  JH273_10780 [WDK04141.1]
  JH273_20655 [WDK02125.1]
CBM48+GH13
  JH273_13625 [WDK00894.1]
  JH273_16640 (GlgX) [WDK01427.1]
  JH273_12310 (GlgB) [WDK00664.1]
  JH273_13650 (GlgX) [WDK00899.1]
  JH273_13630 (TreZ) [WDK00895.1]
CBM50
  JH273_08815 [WDK03802.1]
  JH273_20435 [WDK02087.1]
  JH273_08995 [WDK03837.1]